Organism: Brassica rapa ssp. Pekinensis
Source: ChinesecabbageCyc enzyme list, placed on PMN pathways by enzyme name (computationally predicted pathway/genome database)

Steps:
1. a tRNAglu + L-glutamate + ATP => an L-glutamyl-[tRNAGlu] + diphosphate + AMP (EC 6.1.1.17)
   no enzyme is linked to this step in the database
2. an L-glutamyl-[tRNAGlu] + NADPH + H+ => (S)-4-amino-5-oxopentanoate + NADP+ + a tRNAglu (EC 1.2.1.70)
   enzyme: glutamyl-tRNA reductase, encoded by BRAA09G018880.3.5C, BRAA03G065870.3.5C, BRAA09G063970.3.5C, BRAA06G005750.3.5C, BRAA06G009040.3.5C, BRAA01G025140.3.5C, BRAA01G028110.3.5C, BRAA07G038010.3.5C
3. (S)-4-amino-5-oxopentanoate => 5-aminolevulinate (EC 5.4.3.8)
   enzyme: glutamate-1-semialdehyde aminotransferase, encoded by BRAA09G008080.3.5C, BRAA06G028190.3.5C
4. 2 5-aminolevulinate => H+ + 2 H2O + porphobilinogen (EC 4.2.1.24)
   enzyme: porphobilinogen synthase, encoded by BRAA10G008030.3.5C, BRAA07G035670.3.5C
5. 4 porphobilinogen + H2O => preuroporphyrinogen + 4 ammonium (EC 2.5.1.61)
   enzyme: hydroxymethylbilane synthase, encoded by BRAA10G030590.3.5C, BRAA02G002680.3.5C, BRAA03G003430.3.5C
6. preuroporphyrinogen => uroporphyrinogen-III + H2O (EC 4.2.1.75)
   enzyme: uroporphyrinogen-III synthase, encoded by BRAA09G054370.3.5C

Genes (16): BRAA09G018880.3.5C, BRAA03G065870.3.5C, BRAA09G063970.3.5C, BRAA06G005750.3.5C, BRAA06G009040.3.5C, BRAA01G025140.3.5C, BRAA01G028110.3.5C, BRAA07G038010.3.5C, BRAA09G008080.3.5C, BRAA06G028190.3.5C, BRAA10G008030.3.5C, BRAA07G035670.3.5C, BRAA10G030590.3.5C, BRAA02G002680.3.5C, BRAA03G003430.3.5C, BRAA09G054370.3.5C

The pathway described above is: tetrapyrrole biosynthesis I (from glutamate)

Identifier: PWY-5188
Pathway class: Tetrapyrrole Biosynthesis
Part of: superpathay of heme b biosynthesis from glutamate
Linked pathways: uroporphyrinogen-III -> heme b biosynthesis II (oxygen-independent) -> siroheme biosynthesis
Evidence in the reference record: experimental

Summary (from the reference record of this pathway):
Tetrapyrroles are compounds whose molecules have four rings of the pyrrole type, generally linked together by single-atom bridges between the alpha positions of the five-membered pyrrole rings. Tetrapyrroles function as a metal-binding cofactor in many important enzymes, proteins and pigments, such as heme, chlorophyll, cobalamine (vitamin B12), siroheme, and cofator F430. The biosynthesis of all of these cofactors start in a similar manner, with the production of the intermediate uroporphyrinogen-III. This intermediate is an important branch point: its methylation directs it toward siroheme, cobalamin or cofactor F430 synthesis, while decarboxylation directs it toward the synthesis of heme and chlorophyll [PMID 14633982]. The tetrapyrrole biosynthetic pathway shown here, which starts with glutamate, is found in plants, many bacteria (including Escherichia coli), and the archaea. The bisynthetic pathway proceed proceed through the important intermediate uroporphyrinogen-III, which is a major branch point that leads to biosynthesis of different tetrapyrrole compounds.
